Organism: Gemmata obscuriglobus DSM 5831, genome GCF_003149495.1 (Planctomycetota); 9 of 10 orthologous groups of one pathway present.

- PyrB, Asparta (COG0540; Hte carbamoyltransferase, catalytic subunit): C1280_RS36680 (WP_010048936.1, 304 aa)
- AllB, Dihydroorotase (COG0044; EC 3.5.2.3): C1280_RS36720 (WP_010042275.1, 442 aa)
  (S)-dihydroorotate + H2O = N-carbamoyl-L-aspartate + H(+)
- PyrD, Dihydroorotate dehydrogenase (COG0167; EC 1.3.5.2): C1280_RS30995 (WP_010047271.1, 638 aa), C1280_RS31430 (WP_010044826.1, 304 aa)
  (S)-dihydroorotate + a quinone = orotate + a quinol
- PyrE, Orotate phosphoribosyltransferase (COG0461; EC 2.4.2.10): C1280_RS36855 (WP_010048995.1, 182 aa)
  orotidine 5'-phosphate + diphosphate = orotate + 5-phospho-alpha-D-ribose 1-diphosphate
- PyrF, Orotidine-5'-phosphate decarboxylase (COG0284; EC 4.1.1.23): C1280_RS33965 (WP_010041143.1, 300 aa)
  orotidine 5'-phosphate + H(+) = UMP + CO2
- Adk, Adenylate kinase (COG0563; EC 2.7.4.3): C1280_RS16100 (WP_010040742.1, 390 aa), C1280_RS33785 (WP_010049770.1, 234 aa)
  AMP + ATP = 2 ADP
- PyrH, Uridylate kinase (COG0528; EC 2.7.4.22): C1280_RS17560 (WP_010049259.1, 246 aa)
  UMP + ATP = UDP + ADP
- Ndk, Nucleoside diphosphate kinase (COG0105; EC 2.7.4.6): C1280_RS32220 (WP_010050955.1, 150 aa)
  (1) a ribonucleoside 5'-diphosphate + ATP = a ribonucleoside 5'-triphosphate + ADP. (2) a 2'-deoxyribonucleoside 5'-diphosphate + ATP = a 2'-deoxyribonucleoside 5'-triphosphate + ADP
- PyrG, CTP synthase (UTP-ammonia lyase) (COG0504; EC 6.3.4.2): C1280_RS04590 (WP_010045512.1, 544 aa)
  UTP + L-glutamine + ATP + H2O = CTP + L-glutamate + ADP + phosphate + 2 H(+)
Not found in this genome: PyrC (COG0418)

Pathway or system: Pyrimidine biosynthesis.
